EMBL GEMs Kosakonia cowanii 888 76: Aromatic Acid Breakdown
Organism: Kosakonia cowanii 888 76
3 reactions and 9 genes.
The model file names no subsystems; reactions are grouped by the subsystem or pathway that their identifiers have in BiGG, VMH, KEGG or MetaCyc, so a group may be only a fragment of its pathway.

reaction | equation | compartment | EC | gene rule | PMID
HPA permease | H+ [periplasm] + 3 Hydroxyphenylacetic acid [periplasm] => H+ [cytosol] + 3 Hydroxyphenylacetic acid [cytosol] | several | - | ODS25_RS14765 | -
HPA monooxygenase | H+ + NADH + O2 + 3 Hydroxyphenylacetic acid => H2O + NAD+ + 3-4-Dihydroxyphenylacetate | cytosol | 1.14.14.9 | WP_076770144.1 and WP_076770145.1 | -
Phenylacetic acid transport via outer membrane porin | Phenylacetic acid [extracellular space] <=> Phenylacetic acid [periplasm] | several | - | ODS25_RS09705 or WP_023478988.1 or WP_054803100.1 or WP_054804569.1 or WP_076769775.1 or WP_076770180.1 | -

Genes: ODS25_RS14765, WP_076770144.1, WP_076770145.1, ODS25_RS09705, WP_023478988.1, WP_054803100.1, WP_054804569.1, WP_076769775.1, WP_076770180.1